Organism: Mycolicibacterium psychrotolerans. Proteins placed by automatic annotation (unreviewed entries).

Member: molybdopterin molybdotransferase (EC 2.10.1.1). Genes: MPSYJ_03240 (A0A7I7M5R6), MPSYJ_20210 (A0A7I7M944)
  adenylyl-molybdopterin + molybdate = Mo-molybdopterin + AMP + H(+) [RHEA:35047]
Member: GTP 3',8-cyclase (EC 4.1.99.22). Genes: moaA (MPSYJ_18210, A0A7I7M8K2)
  GTP + AH2 + S-adenosyl-L-methionine = (8S)-3',8-cyclo-7,8-dihydroguanosine 5'-triphosphate + 5'-deoxyadenosine + L-methionine + A + H(+) [RHEA:49576]
Member: cyclic pyranopterin monophosphate synthase (EC 4.6.1.17). Genes: moaC2 (MPSYJ_18160, A0A7I7M848)
  (8S)-3',8-cyclo-7,8-dihydroguanosine 5'-triphosphate = cyclic pyranopterin phosphate + diphosphate [RHEA:49580]

Pathway: molybdopterin biosynthesis (cofactor biosynthesis) in Mycolicibacterium psychrotolerans.
